# Cellular respiration > oxidative phosphorylation > NADH dehydrogenase complex

Organism: Triticum aestivum
Source: MapMan bin assignment (PLAZA 5.0)

Cellular respiration > oxidative phosphorylation > NADH dehydrogenase complex > module N (electron input) (9):
LOC123044875, LOC123090867, LOC123095882, LOC123188545, LOC123061985, LOC123052670, LOC123139359, LOC123087095, LOC123182563

Cellular respiration > oxidative phosphorylation > NADH dehydrogenase complex > module Q (electron output) (32):
LOC123148713 LOC123096896 LOC123079156 TraesCS7A03G0233400 TraesCS7D03G0719800 LOC123105187 LOC123141520 LOC123067984 LOC123144182 TraesCS7D03G0716800 LOC123145741 TraesCS3D03G0902800 TraesCS2B03G0731900 TraesCS1A03G0865800 LOC123085990 LOC123156861 LOC123070766 LOC123137016 LOC123040763 TraesCS7B03G1235900 TraesCS4D03G0272300 TraesCS6D03G0312000 LOC123081767 LOC123174036 LOC123122990
LOC123113466 LOC123181426 LOC123086892 LOC123062042 TraesCS7D03G0531400 TraesCS7B03G1346400 TraesCS7B03G1234700

Cellular respiration > oxidative phosphorylation > NADH dehydrogenase complex > module P (proton translocation) (53):
LOC123039220, LOC123044167, LOC123044193, LOC123045139, LOC123045142, LOC123055368, LOC123060962, LOC123075097, LOC123095045, LOC123096778, LOC123100515, LOC123113287, LOC123124396, LOC123134074, LOC123137272, LOC123140083, LOC123148302, LOC123149603, LOC123153212, LOC123167354, LOC123171085, LOC123175587, LOC123180905, TraesCS1A03G0235600, TraesCS1A03G0424000,
TraesCS1B03G1047000, TraesCS1B03G1228300, TraesCS2A03G1184200, TraesCS2B03G0819100, TraesCS2D03G0567200, TraesCS3A03G0432500, TraesCS3A03G0682400, TraesCS3B03G0023400, TraesCS3B03G0775900, TraesCS4B03G0353900, TraesCS4B03G0651000, TraesCS4D03G0301000, TraesCS4D03G0380200, TraesCS5A03G0048800, TraesCS5B03G1382300, TraesCS5D03G0321600, TraesCS6D03G0864000, TraesCS7A03G0235500, TraesCS7A03G1205400, TraesCS7A03G1244600, TraesCS7B03G0139600, TraesCS7B03G1233900, TraesCS7D03G0658200, TraesCS7D03G0659300, TraesCS7D03G0661600,
TraesCSU03G0138000, TraesCSU03G0255300, TraesCSU03G0469000

Cellular respiration > oxidative phosphorylation > NADH dehydrogenase complex > non-core modules (87):
LOC123044001, LOC123044029, LOC123044085, LOC123045213, LOC123050860, LOC123051881, LOC123051958, LOC123052260, LOC123053046, LOC123060260, LOC123061166, LOC123062065, LOC123062142, LOC123065360, LOC123069788, LOC123070790, LOC123079177, LOC123079258, LOC123084924, LOC123085595, LOC123085685, LOC123087252, LOC123087403, LOC123090514, LOC123090705,
LOC123092318, LOC123093159, LOC123093584, LOC123095582, LOC123097757, LOC123098431, LOC123098856, LOC123104157, LOC123104824, LOC123105794, LOC123112395, LOC123113106, LOC123121918, LOC123122632, LOC123125985, LOC123126573, LOC123127699, LOC123128974, LOC123131933, LOC123135943, LOC123137002, LOC123139849, LOC123144458, LOC123144513, LOC123146143,
LOC123147211, LOC123148265, LOC123149758, LOC123151596, LOC123152677, LOC123156481, LOC123158096, LOC123159080, LOC123159872, LOC123160258, LOC123166105, LOC123166461, LOC123166843, LOC123167714, LOC123167721, LOC123181475, LOC123181608, LOC123182384, LOC123184941, LOC123187757, LOC123188958, TraesCS1A03G0520500, TraesCS1A03G0554200, TraesCS1B03G1036600, TraesCS1D03G0861500,
TraesCS2A03G0300800, TraesCS2A03G0398400, TraesCS2A03G0509300, TraesCS2B03G0519200, TraesCS2B03G0612700, TraesCS2D03G0497200, TraesCS3B03G0849300, TraesCS3D03G0450100, TraesCS4D03G0453700, TraesCS6A03G0528700, TraesCS6B03G0283900, TraesCS6B03G0603300

Cellular respiration > oxidative phosphorylation > NADH dehydrogenase complex > assembly (3):
- LOC123105859 (uncharacterized LOC123105859)
- LOC123098921 (uncharacterized LOC123098921)
- LOC123093669 (uncharacterized LOC123093669)

Identifier: 2.4.1
Parent bin: Cellular respiration > oxidative phosphorylation
Child terms with annotated genes: Cellular respiration > oxidative phosphorylation > NADH dehydrogenase complex > module N (electron input) (9); Cellular respiration > oxidative phosphorylation > NADH dehydrogenase complex > module Q (electron output) (32); Cellular respiration > oxidative phosphorylation > NADH dehydrogenase complex > module P (proton translocation) (53); Cellular respiration > oxidative phosphorylation > NADH dehydrogenase complex > non-core modules (87); Cellular respiration > oxidative phosphorylation > NADH dehydrogenase complex > assembly (3)
